One subsystem of AGORA2 Alistipes onderdonkii ERR2230093, a genome-scale metabolic model of Alistipes onderdonkii ERR2230093, version 2.01: 4 reactions and 2 genes.

- Dimethylallyl diphosphate + Isopentenyl diphosphate => Geranyl diphosphate + Diphosphate in the cytosol. Dimethylallyltranstransferase (EC 2.5.1.1), encoded by unknown genes and ERR2230093.contigs.RAST.CDS.747 and unknown gene.
- Geranyl diphosphate + Isopentenyl diphosphate => Farnesyl diphosphate + Diphosphate in the cytosol. Geranyltranstransferase (EC 2.5.1.10), encoded by unknown genes and ERR2230093.contigs.RAST.CDS.747 and unknown gene.
- Farnesyl diphosphate + Isopentenyl diphosphate => 2-trans,6-trans,10-trans-geranylgeranyl diphosphate(3-) + Diphosphate in the cytosol. Farnesyltranstransferase (EC 2.5.1.29), encoded by ERR2230093.contigs.RAST.CDS.747.
- Farnesyl diphosphate + Isopentenyl diphosphate => Diphosphate + trans,trans,cis-Geranylgeranyl diphosphate in the cytosol. Farnesyltranstransferase (Trans, Trans, Cis-Geranylgeranyl Diphosphate-Generating) (EC 2.5.1.-), encoded by ERR2230093.contigs.RAST.CDS.154.

Subsystem: Cholesterol metabolism